# RNA biosynthesis > RNA polymerase II-dependent transcription > transcription co-activation > SAGA complex > DUB histone deubiquitinating module > component SGF11

Organism: Manihot esculenta
Source: MapMan bin assignment (MapMan store resource 540)

Genes assigned to this bin (1):
- LOC110604385 (SAGA-associated factor 11)

Identifier: 15.3.4.3.2.1
Parent bin: RNA biosynthesis > RNA polymerase II-dependent transcription > transcription co-activation > SAGA complex > DUB histone deubiquitinating module
